L-lysine biosynthesis via DAP pathway in Paludibaculum fermentans

Class: Amino-acid biosynthesis. Proteins placed by automatic annotation (unreviewed entries).

Sub-pathway: (S)-tetrahydrodipicolinate from L-aspartate
Step 1 of 4: aspartate kinase (EC 2.7.2.4). Genes: IRI77_23170 (A0A7S7NL94), lysC (IRI77_34200, A0A7S7SKH9)
  L-aspartate + ATP = 4-phospho-L-aspartate + ADP [RHEA:23776]
Step 3 of 4: 4-hydroxy-tetrahydrodipicolinate synthase (EC 4.3.3.7). Genes: dapA (IRI77_34210, A0A7S7SJY7)
  L-aspartate 4-semialdehyde + pyruvate = (2S,4S)-4-hydroxy-2,3,4,5-tetrahydrodipicolinate + H2O + H(+) [RHEA:34171]

Sub-pathway: LL-2,6-diaminopimelate from (S)-tetrahydrodipicolinate (succinylase route)
Step 3 of 3: succinyl-diaminopimelate desuccinylase (EC 3.5.1.18). Genes: IRI77_09390 (A0A7S7NUU4)
  N-succinyl-(2S,6S)-2,6-diaminopimelate + H2O = (2S,6S)-2,6-diaminopimelate + succinate [RHEA:22608]

Sub-pathway: DL-2,6-diaminopimelate from LL-2,6-diaminopimelate
Step 1 of 1: diaminopimelate epimerase (EC 5.1.1.7). Genes: dapF (IRI77_30880, A0A7S7NP53)
  (2S,6S)-2,6-diaminopimelate = meso-2,6-diaminopimelate [RHEA:15393]

Sub-pathway: L-lysine from DL-2,6-diaminopimelate
Step 1 of 1: diaminopimelate decarboxylase (EC 4.1.1.20). Genes: lysA (IRI77_18585, A0A7S7NJN8)
  meso-2,6-diaminopimelate + H(+) = L-lysine + CO2 [RHEA:15101]

Not placed at a step:
Other members. Genes: asd (IRI77_34195, A0A7S7SJ61)
